A KEGG organism pathway
Organism: Brumicola nitratireducens (Prokaryotes > Bacteria > other Gammaproteobacteria > Brumicola)
Projected from a reference pathway through KEGG orthologs, so not all of it need apply to this organism.

Interactions and regulation (reference wiring, genes placed by orthology)
  iscS activates GNIT_1819 [TST].
  iscS activates tusA.
  tusA activates tusD.
  tusD activates tusC and tusE.
  tusE activates mnmA by binding.
  moaD binds moeB.
  moaD activates moaE.
  iscS activates moeB.

Genes
  iscS (GNIT_1019): cysteine desulfurase IscS [K04487; EC 2.8.1.7]
  GNIT_1819: putative thiosulfate sulfurtransferase SseA [K01011; EC 2.8.1.1, 2.8.1.2]
  tusA (GNIT_3604): redox protein regulator of disulfide bond formation [K04085; EC 2.8.1.-]
  tusC (GNIT_1794): DsrF protein [K07236]
  tusD (GNIT_1795): DsrE-like protein [K07235; EC 2.8.1.-]
  tusE (GNIT_1792): putative dissimilatory sulfite reductase, desulfoviridin, gamma subunit [K11179; EC 2.8.1.-]
  mnmA (GNIT_2129): tRNA (5-methylaminomethyl-2-thiouridylate)-methyltransferase [K00566; EC 2.8.1.13]
  moaE (GNIT_1928): molybdenum cofactor biosynthesis protein E [K03635; EC 2.8.1.12]
  moaA (GNIT_0381): molybdenum cofactor biosynthesis protein A [K03639; EC 4.1.99.22]
  moaA (GNIT_3326): molybdenum cofactor biosynthesis protein A [K03639; EC 4.1.99.22]
  moaD (GNIT_0265): molybdopterin converting factor, subunit 1 [K03636]
  moeB (GNIT_3346): molybdopterin biosynthesis protein MoeB [K21029; EC 2.7.7.80]
  moaC (GNIT_0264): molybdenum cofactor biosynthesis protein C [K03637; EC 4.6.1.17]
  moaB (GNIT_3627): molybdenum cofactor biosynthesis protein B [K03638; EC 2.7.7.75]

The pathway described above: Sulfur relay system - Brumicola nitratireducens
KEGG pathway gni04122
Class: Genetic Information Processing > Folding, sorting and degradation
